EMBL GEMs Mycobacterium triplex DSM 44626: Methylglyoxal Metabolism
Organism: Mycobacterium triplex DSM 44626
4 reactions and 8 genes.
The model file names no subsystems; reactions are grouped by the subsystem or pathway that their identifiers have in BiGG, VMH, KEGG or MetaCyc, so a group may be only a fragment of its pathway.

1. Methylglyoxal synthase, EC 4.2.3.3
   Dihydroxyacetone phosphate -> Methylglyoxal + Phosphate  (cytosol)
   Genes: WP_036469960.1 (can also be spontaneous)

2. Aldose reductase (methylglyoxal), EC 1.1.1.-
   H+ + Methylglyoxal + NADPH -> Acetol + NADP+  (cytosol)
   Genes: WP_036467964.1 or WP_036471661.1

3. Lactoylglutathione lyase, EC 4.4.1.5
   Reduced glutathione + Methylglyoxal -> (R)-S-Lactoylglutathione  (cytosol)
   Genes: WP_084163247.1

4. Hydroxyacylglutathione hydrolase, EC 3.1.2.6
   H2O + (R)-S-Lactoylglutathione -> Reduced glutathione + H+ + D-Lactate  (cytosol)
   Genes: WP_036468468.1 or WP_036468871.1 or WP_036469967.1 or WP_084163581.1